1-deoxy-D-xylulose 5-phosphate biosynthesis in Treponema succinifaciens DSM 2489

Class: Metabolic intermediate biosynthesis. Proteins placed by automatic annotation (unreviewed entries).

Sub-pathway: 1-deoxy-D-xylulose 5-phosphate from D-glyceraldehyde 3-phosphate and pyruvate
Step 1 of 1: 1-deoxy-D-xylulose-5-phosphate synthase (EC 2.2.1.7). Genes: dxs (Tresu_1150, F2NXI3)
  D-glyceraldehyde 3-phosphate + pyruvate + H(+) = 1-deoxy-D-xylulose 5-phosphate + CO2 [RHEA:12605]

Not placed at a step:
Other members. Genes: Tresu_1946 (F2NTA5)
